One subsystem of Gut microbiome atlas model msp_1314, a genome-scale metabolic model of unclassified Clostridiales 1 (metagenomic species pangenome msp_1314): 3 reactions.
The model file names no subsystems; reactions are grouped by the subsystem or pathway that their identifiers have in BiGG, VMH, KEGG or MetaCyc, so a group may be only a fragment of its pathway.

reaction | equation | compartment | EC | gene rule | PMID
L-Ascorbate:oxygen oxidoreductase | O2 + 2 L-Ascorbate + 2 H+ -> 2 H2O + 2 Dehydroascorbate | cytosol | 1.10.3.3 | - | -
rxn07489 | H2O + L-Galactose 1-phosphate -> Phosphate + H+ + L-Galactose | cytosol | 3.1.3.- | - | -
L-ascorbate 6-phosphate lactonase | H2O + L-Ascorbate 6-phosphate -> 3-keto-L-gulonate-6-phosphate | cytosol | 3.1.1.- | - | -

Subsystem: Ascorbate and aldarate metabolism